One subsystem of pAo_RIB40 (panAsp-GEM), a genome-scale metabolic model of Aspergillus oryzae: 28 reactions and 25 genes.

reaction | equation | compartment | EC | gene rule | PMID
Dihydroorotate oxidase | (S)-dihydroorotate + oxygen <=> hydrogen peroxide + orotate | mitochondrion | 1.3.3.1 | cluster_2259 | -
Orotate phosphoribosyltransferase | orotate + 5-phospho-alpha-D-ribose 1-diphosphate <=> orotidine 5'-phosphate + diphosphate | cytoplasm | 2.4.2.10 | cluster_15119 | -
Orotidine 5-phosphate decarboxylase | orotidine 5'-phosphate => CO2 + UMP | cytoplasm | 4.1.1.23 | cluster_1052 | -
Uridylate kinase | ATP + UMP <=> ADP + UDP | cytoplasm | 2.7.4.14, 2.7.4.22 | cluster_15353 | -
Uridine kinase | GTP + uridine <=> GDP + UMP | cytoplasm | 2.7.1.48 | cluster_1599 | -
Uracil phosphoribosyltransferase | cytosine + H2O => NH3 + uracil | cytoplasm | 3.5.4.1 | cluster_15288 or cluster_18071 | -
Uracil phosphoribosyltransferase | 5-phospho-alpha-D-ribose 1-diphosphate + uracil => diphosphate + UMP | cytoplasm | 2.4.2.9 | cluster_15288 or cluster_15698 | -
Thymidine phosphorylase | deoxyuridine + phosphate <=> 2-deoxyribose 1-phosphate + uracil | cytoplasm | 2.4.2.4 | - | -
Pseudouridylate synthase | D-ribose 5-phosphate + uracil <=> pseudouridine 5'-phosphate + H2O | cytoplasm | 4.2.1.70 | cluster_10363 or cluster_3701 or cluster_5492 | -
Thymidine phosphorylase | thymidine + phosphate <=> 2-deoxyribose 1-phosphate + thymine | cytoplasm | 2.4.2.4 | - | -
Uridine kinase | cytidine + GTP => CMP + GDP | cytoplasm | 2.7.1.48 | cluster_1599 | -
Cytidine deaminase | cytidine + H2O => NH3 + uridine | cytoplasm | 3.5.4.5 | cluster_18672 | -
Uridine kinase | ATP + uridine => ADP + UMP | cytoplasm | 2.7.1.48 | cluster_1599 | -
Uridine nucleosidase | H2O + uridine => D-ribose + uracil | cytoplasm | 3.2.2.3 | cluster_11141 | -
Cytidine deaminase | deoxycytidine + H2O => deoxyuridine + NH3 | cytoplasm | 3.5.4.5 | cluster_18672 | -
Thioredoxin reductase | NADPH + thioredoxin disulfide => thioredoxin dithiol + NADP(+) | cytoplasm | 1.8.1.9 | cluster_519 | -
Thioredoxin reductase | NADPH + thioredoxin disulfide => NADP(+) + thioredoxin dithiol | mitochondrion | 1.8.1.9 | cluster_519 | -
dUTPase | dUTP + H2O => dUMP + diphosphate | cytoplasm | 3.6.1.19, 3.6.1.23 | cluster_15099 or cluster_6091 | -
Thymidylate synthase | dUMP + 5,10-methylenetetrahydrofolate => dihydrofolate + dTMP | cytoplasm | 2.1.1.45 | cluster_5552 | -
CTP synthase | ATP + L-glutamine + UTP + H2O => ADP + CTP + L-glutamate + phosphate | cytoplasm | 6.3.4.2 | cluster_6019 | -
CTP synthase | ATP + NH3 + UTP => ADP + CTP + phosphate | cytoplasm | 6.3.4.2 | cluster_6019 | -
Deoxycytidylate deaminase | dCMP + H2O => dUMP + NH3 | cytoplasm | 3.5.4.12 | cluster_11549 or cluster_14229 | -
Carbamoyl-phosphate synthase (glutamine-hydrolysing) | 2 ATP + CO2 + L-glutamine + 2 H2O => 2 ADP + carbamoyl phosphate + L-glutamate + phosphate | cytoplasm | 6.3.5.5 | cluster_98 | -
Aspartate-carbamoyltransferase | L-aspartate + carbamoyl phosphate => N-carbamoyl-L-aspartate + phosphate | cytoplasm | 2.1.3.2 | cluster_632 and cluster_98 | -
Dihydroorotase | N-carbamoyl-L-aspartate <=> (S)-dihydroorotate + H2O | cytoplasm | 3.5.2.3 | cluster_11346 | -
Carbamoyl-phosphate synthase (glutamine-hydrolysing) | 2 ATP + CO2 + L-glutamine + 2 H2O => 2 ADP + carbamoyl phosphate + L-glutamate + phosphate | mitochondrion | 6.3.5.5 | cluster_5890 and cluster_632 and cluster_9403 | -
Inosine triphosphate pyrophosphatase | H2O + UTP => diphosphate + UMP | cytoplasm | 3.6.1.19 | cluster_6091 | -
Queuine tRNA-ribosyltransferase | dUMP + 5,10-methylenetetrahydrofolate => dihydrofolate + dTMP | mitochondrion | 2.1.1.45 | cluster_5552 | -

Genes: cluster_632, cluster_98, cluster_11346, cluster_2259, cluster_15119, cluster_1052, cluster_15353, cluster_15288, cluster_15698, cluster_18071, cluster_1599, cluster_18672, cluster_519, cluster_15099, cluster_6091, cluster_5552, cluster_6019, cluster_10363, cluster_3701, cluster_5492, cluster_11549, cluster_14229, cluster_11141, cluster_5890, cluster_9403

Subsystem: Pyrimidine metabolism